Pathway: Thiamine metabolism - Nocardia mangyaensis
KEGG pathway nsl00730
Organism: Nocardia mangyaensis (Prokaryotes > Bacteria > Actinomycetota > Nocardia)
Derived from the reference map by orthology, which does not show that the pathway is active here.
Class: Metabolism > Metabolism of cofactors and vitamins

[Thiamine biosynthesis, prokaryotes, AIR (+ DXP/glycine) => TMP/TPP (module M00895, partly present)]
1) Sulfur-carrier protein => Adenylyl-[sulfur-carrier protein]. Reaction R07459. No gene is listed for this step.
2) Adenylyl-[sulfur-carrier protein] => Thiocarboxy-[sulfur-carrier protein]. Reaction R07461. No gene is listed for this step.
3) New starting compound: Glycine => Iminoglycine. Glycine + Oxygen <=> Iminoglycine + Hydrogen peroxide (R07463, EC 1.4.3.19). Catalysed by glycine oxidase: BOX37_30550.
4) 1-Deoxy-D-xylulose 5-phosphate + Iminoglycine + Thiocarboxy-[sulfur-carrier protein] => 2-[(2R,5Z)-2-Carboxy-4-methylthiazol-5(2H)-ylidene]ethyl phosphate. 1-Deoxy-D-xylulose 5-phosphate + Iminoglycine + Thiocarboxy-[sulfur-carrier protein] <=> 2-[(2R,5Z)-2-Carboxy-4-methylthiazol-5(2H)-ylidene]ethyl phosphate + Sulfur-carrier protein + 2 H2O (R10247, EC 2.8.1.10). Catalysed by thiazole synthase: thiG (BOX37_30540).
5) 2-[(2R,5Z)-2-Carboxy-4-methylthiazol-5(2H)-ylidene]ethyl phosphate => 2-(2-Carboxy-4-methylthiazol-5-yl)ethyl phosphate. Reaction R09977. No gene is listed for this step.
6) New starting compound: Aminoimidazole ribotide => 4-Amino-2-methyl-5-(phosphooxymethyl)pyrimidine. Aminoimidazole ribotide + S-Adenosyl-L-methionine <=> 4-Amino-2-methyl-5-(phosphooxymethyl)pyrimidine + 5'-Deoxyadenosine + L-Methionine + Formate + CO (R03472, EC 4.1.99.17). Catalysed by phosphomethylpyrimidine synthase: BOX37_30405.
7) 4-Amino-2-methyl-5-(phosphooxymethyl)pyrimidine => 4-Amino-5-hydroxymethyl-2-methylpyrimidine diphosphate. ATP + 4-Amino-2-methyl-5-(phosphooxymethyl)pyrimidine <=> ADP + 4-Amino-5-hydroxymethyl-2-methylpyrimidine diphosphate (R04509, EC 2.7.4.7). Catalysed by hydroxymethylpyrimidine/phosphomethylpyrimidine kinase: BOX37_30470.
8) 4-Amino-5-hydroxymethyl-2-methylpyrimidine diphosphate + 2-(2-Carboxy-4-methylthiazol-5-yl)ethyl phosphate => Thiamin monophosphate. 4-Amino-5-hydroxymethyl-2-methylpyrimidine diphosphate + 2-(2-Carboxy-4-methylthiazol-5-yl)ethyl phosphate <=> Thiamin monophosphate + Diphosphate + CO2 (R10712, EC 2.5.1.3). Catalysed by thiamine-phosphate pyrophosphorylase: BOX37_30555.
9) Thiamin monophosphate => Thiamin diphosphate. ATP + Thiamin monophosphate <=> ADP + Thiamin diphosphate (R00617, EC 2.7.4.16). Catalysed by thiamine-monophosphate kinase: BOX37_21855.

[Thiamine salvage pathway, HMP/HET => TMP (module M00899, partly present)]
1) 5-(2-Hydroxyethyl)-4-methylthiazole => 4-Methyl-5-(2-phosphooxyethyl)thiazole. Reaction R04448. No gene is listed for this step.
2) New starting compound: 4-Amino-5-hydroxymethyl-2-methylpyrimidine => 4-Amino-2-methyl-5-(phosphooxymethyl)pyrimidine. ATP + 4-Amino-5-hydroxymethyl-2-methylpyrimidine <=> ADP + 4-Amino-2-methyl-5-(phosphooxymethyl)pyrimidine (R03471, EC 2.7.1.49). Catalysed by hydroxymethylpyrimidine/phosphomethylpyrimidine kinase: BOX37_30470.
3) 4-Amino-2-methyl-5-(phosphooxymethyl)pyrimidine => 4-Amino-5-hydroxymethyl-2-methylpyrimidine diphosphate. Reaction R04509 (BOX37_30470), as in step 7 of module M00895.
4) 4-Amino-5-hydroxymethyl-2-methylpyrimidine diphosphate + 4-Methyl-5-(2-phosphooxyethyl)thiazole => Thiamin monophosphate. 4-Amino-5-hydroxymethyl-2-methylpyrimidine diphosphate + 4-Methyl-5-(2-phosphooxyethyl)thiazole <=> Diphosphate + Thiamin monophosphate (R03223, EC 2.5.1.3). Catalysed by thiamine-phosphate pyrophosphorylase: BOX37_30555.

[Further reactions]
- Thiamin monophosphate => Thiamine. Thiamin monophosphate + H2O <=> Thiamine + Orthophosphate (R02135, EC 3.1.3.100). Catalysed by ribosome biogenesis GTPase / thiamine phosphate phosphatase: BOX37_00960, BOX37_24420.
- Thiamin diphosphate => Thiamin monophosphate. Thiamin diphosphate + H2O <=> Thiamin monophosphate + Orthophosphate (R00615, EC 3.6.1.-). Catalysed by ribosome biogenesis GTPase / thiamine phosphate phosphatase: BOX37_00960, BOX37_24420.
- Thiamin diphosphate => Thiamin triphosphate. Thiamin diphosphate + ADP <=> Thiamin triphosphate + AMP (R11319, EC 2.7.4.3). Catalysed by adenylate kinase: BOX37_03910.
- Thiamine => 4-Amino-5-hydroxymethyl-2-methylpyrimidine + 5-(2-Hydroxyethyl)-4-methylthiazole. Thiamine + H2O <=> 4-Amino-5-hydroxymethyl-2-methylpyrimidine + 5-(2-Hydroxyethyl)-4-methylthiazole + H+ (R02133, EC 3.5.99.2). Catalysed by thiaminase (transcriptional activator TenA): BOX37_17725.
- 4-Amino-5-aminomethyl-2-methylpyrimidine => 4-Amino-5-hydroxymethyl-2-methylpyrimidine. 4-Amino-5-aminomethyl-2-methylpyrimidine + H2O <=> 4-Amino-5-hydroxymethyl-2-methylpyrimidine + Ammonia (R09993, EC 3.5.99.2). Catalysed by thiaminase (transcriptional activator TenA): BOX37_17725.
- D-Glyceraldehyde 3-phosphate + Pyruvate => 1-Deoxy-D-xylulose 5-phosphate. Pyruvate + D-Glyceraldehyde 3-phosphate <=> 1-Deoxy-D-xylulose 5-phosphate + CO2 (R05636, EC 2.2.1.7). Catalysed by 1-deoxy-D-xylulose-5-phosphate synthase: BOX37_20325.
- [Enzyme]-cysteine + L-Cysteine => [Enzyme]-S-sulfanylcysteine. [Enzyme]-cysteine + L-Cysteine <=> [Enzyme]-S-sulfanylcysteine + L-Alanine (R07460, EC 2.8.1.7). Catalysed by cysteine desulfurase: BOX37_22370.
